Ethanolamine degradation in Vibrio hangzhouensis

Class: Amine and polyamine degradation. Proteins placed by automatic annotation (unreviewed entries).

Member: ethanolamine ammonia-lyase (EC 4.3.1.7). Genes: eutB (SAMN04488244_12010, A0A1H6B6V6), eutC (SAMN04488244_12011, A0A1H6B724)
  ethanolamine = acetaldehyde + NH4(+) [RHEA:15313]
